Peptidoglycan biosynthesis in Streptococcus urinalis 2285-97

Class: Cell wall biogenesis. Proteins placed by automatic annotation (unreviewed entries).

Member: tetrahydrofolate synthase (EC 6.3.2.17). Genes: folC (STRUR_1047, G5KFP0)
  (6S)-5,6,7,8-tetrahydrofolyl-(gamma-L-Glu)(n) + L-glutamate + ATP = (6S)-5,6,7,8-tetrahydrofolyl-(gamma-L-Glu)(n+1) + ADP + phosphate + H(+) [RHEA:10580]
Member: D-alanine--D-alanine ligase (EC 6.3.2.4). Genes: ddl (STRUR_0621, G5KDH7)
  2 D-alanine + ATP = D-alanyl-D-alanine + ADP + phosphate + H(+) [RHEA:11224]
Member: UDP-N-acetylmuramate dehydrogenase (EC 1.3.1.98). Genes: murB (STRUR_1053, G5KFP6)
  UDP-N-acetyl-alpha-D-muramate + NADP(+) = UDP-N-acetyl-3-O-(1-carboxyvinyl)-alpha-D-glucosamine + NADPH + H(+) [RHEA:12248]
Member: glutamate racemase (EC 5.1.1.3). Genes: murI (STRUR_0326, G5KI44)
  L-glutamate = D-glutamate [RHEA:12813]
Member: UDP-N-acetylmuramoyl-L-alanine--D-glutamate ligase (EC 6.3.2.9). Genes: murD (STRUR_0577, G5KD58)
  UDP-N-acetyl-alpha-D-muramoyl-L-alanine + D-glutamate + ATP = UDP-N-acetyl-alpha-D-muramoyl-L-alanyl-D-glutamate + ADP + phosphate + H(+) [RHEA:16429]
Member: UDP-N-acetylmuramoyl-L-alanyl-D-glutamate--L-lysine ligase (EC 6.3.2.7). Genes: murE (STRUR_1735, G5KCJ6)
  UDP-N-acetyl-alpha-D-muramoyl-L-alanyl-D-glutamate + L-lysine + ATP = UDP-N-acetyl-alpha-D-muramoyl-L-alanyl-gamma-D-glutamyl-L-lysine + ADP + phosphate + H(+) [RHEA:17969]
Member: UDP-N-acetylglucosamine 1-carboxyvinyltransferase (EC 2.5.1.7). Genes: murA_1 (STRUR_0681, G5KDN7), murA_2 (STRUR_0919, G5KF15)
  phosphoenolpyruvate + UDP-N-acetyl-alpha-D-glucosamine = UDP-N-acetyl-3-O-(1-carboxyvinyl)-alpha-D-glucosamine + phosphate [RHEA:18681]
Member: phospho-N-acetylmuramoyl-pentapeptide-transferase (EC 2.7.8.13). Genes: mraY (STRUR_0472, G5KCN7)
  UDP-N-acetyl-alpha-D-muramoyl-L-alanyl-gamma-D-glutamyl-L-lysyl-D-alanyl-D-alanine + di-trans,octa-cis-undecaprenyl phosphate = Mur2Ac(oyl-L-Ala-gamma-D-Glu-L-Lys-D-Ala-D-Ala)-di-trans,octa-cis-undecaprenyl diphosphate + UMP [RHEA:21920]
Member: undecaprenyldiphospho-muramoylpentapeptide beta-N-acetylglucosaminyltransferase (EC 2.4.1.227). Genes: murG (STRUR_0578, G5KD59)
  Mur2Ac(oyl-L-Ala-gamma-D-Glu-L-Lys-D-Ala-D-Ala)-di-trans,octa-cis-undecaprenyl diphosphate + UDP-N-acetyl-alpha-D-glucosamine = beta-D-GlcNAc-(1->4)-Mur2Ac(oyl-L-Ala-gamma-D-Glu-L-Lys-D-Ala-D-Ala)-di-trans,octa-cis-undecaprenyl diphosphate + UDP + H(+) [RHEA:23192]
Member: UDP-N-acetylmuramate--L-alanine ligase (EC 6.3.2.8). Genes: murC (STRUR_0314, G5KI32)
  UDP-N-acetyl-alpha-D-muramate + L-alanine + ATP = UDP-N-acetyl-alpha-D-muramoyl-L-alanine + ADP + phosphate + H(+) [RHEA:23372]
Member: UDP-N-acetylmuramoyl-tripeptide--D-alanyl-D-alanine ligase (EC 6.3.2.10). Genes: murF (STRUR_0622, G5KDH8)
  D-alanyl-D-alanine + UDP-N-acetyl-alpha-D-muramoyl-L-alanyl-gamma-D-glutamyl-meso-2,6-diaminopimelate + ATP = UDP-N-acetyl-alpha-D-muramoyl-L-alanyl-gamma-D-glutamyl-meso-2,6-diaminopimeloyl-D-alanyl-D-alanine + ADP + phosphate + H(+) [RHEA:28374]
  UDP-N-acetyl-alpha-D-muramoyl-L-alanyl-gamma-D-glutamyl-L-lysine + D-alanyl-D-alanine + ATP = UDP-N-acetyl-alpha-D-muramoyl-L-alanyl-gamma-D-glutamyl-L-lysyl-D-alanyl-D-alanine + ADP + phosphate + H(+) [RHEA:16085]
Member: lipid II isoglutaminyl synthase (glutamine-hydrolyzing) (EC 6.3.5.13); glutaminase (EC 3.5.1.2). Genes: gatD (STRUR_1378, G5KGY4)
  beta-D-GlcNAc-(1->4)-Mur2Ac(oyl-L-Ala-gamma-D-Glu-L-Lys-D-Ala-D-Ala)-di-trans,octa-cis-undecaprenyl diphosphate + L-glutamine + ATP + H2O = beta-D-GlcNAc-(1->4)-Mur2Ac(oyl-L-Ala-D-isoglutaminyl-L-Lys-D-Ala-D-Ala)-di-trans,octa-cis-undecaprenyl diphosphate + L-glutamate + ADP + phosphate + H(+) [RHEA:57928]
  L-glutamine + H2O = L-glutamate + NH4(+) [RHEA:15889]
Member: lipid II isoglutaminyl synthase (glutamine-hydrolyzing) (EC 6.3.5.13). Genes: murT (STRUR_1377, G5KGY3)
  beta-D-GlcNAc-(1->4)-Mur2Ac(oyl-L-Ala-gamma-D-Glu-L-Lys-D-Ala-D-Ala)-di-trans,octa-cis-undecaprenyl diphosphate + L-glutamine + ATP + H2O = beta-D-GlcNAc-(1->4)-Mur2Ac(oyl-L-Ala-D-isoglutaminyl-L-Lys-D-Ala-D-Ala)-di-trans,octa-cis-undecaprenyl diphosphate + L-glutamate + ADP + phosphate + H(+) [RHEA:57928]
  beta-D-GlcNAc-(1->4)-Mur2Ac(oyl-L-Ala-gamma-D-O-P-Glu-L-Lys-D-Ala-D-Ala)-di-trans,octa-cis-undecaprenyl diphosphate + NH4(+) = beta-D-GlcNAc-(1->4)-Mur2Ac(oyl-L-Ala-D-isoglutaminyl-L-Lys-D-Ala-D-Ala)-di-trans,octa-cis-undecaprenyl diphosphate + phosphate + H(+) [RHEA:57932]
  beta-D-GlcNAc-(1->4)-Mur2Ac(oyl-L-Ala-gamma-D-Glu-L-Lys-D-Ala-D-Ala)-di-trans,octa-cis-undecaprenyl diphosphate + ATP = beta-D-GlcNAc-(1->4)-Mur2Ac(oyl-L-Ala-gamma-D-O-P-Glu-L-Lys-D-Ala-D-Ala)-di-trans,octa-cis-undecaprenyl diphosphate + ADP [RHEA:59488]
Other members. Genes: STRUR_0376 (G5KC62), STRUR_0377 (G5KC63)
